Protein modification > lipidation > glycophosphatidylinositol (GPI) anchor addition > GPI pre-assembly > GPI N-acetylglucosamine transferase complex > component PIG-P
Zea mays, MapMan bin assignment (PLAZA 5.0)

Identifier: 18.3.4.1.1.4
Parent bin: Protein modification > lipidation > glycophosphatidylinositol (GPI) anchor addition > GPI pre-assembly > GPI N-acetylglucosamine transferase complex

Genes assigned to this bin (2):
- LOC103647350 (phosphatidylinositol N-acetylglucosaminyltransferase subunit P-like)
- LOC118471979 (phosphatidylinositol N-acetylglucosaminyltransferase subunit P)
